Lysine degradation - Oceanobacillus zhaokaii
KEGG pathway ocn00310
Organism: Oceanobacillus zhaokaii (Prokaryotes > Bacteria > Bacilli > Oceanobacillus)
The steps and any description are KEGG's general ones. This genome's genes are matched to them by orthology.
Class: Metabolism > Amino acid metabolism

[Reactions]
5-Aminopentanoate <=> 5-Oxopentanoate. 5-Aminopentanoate + 2-Oxoglutarate <=> 5-Oxopentanoate + L-Glutamate (R02274, EC 2.6.1.48). Catalysed by 4-aminobutyrate aminotransferase / (S)-3-amino-2-methylpropionate transaminase / 5-aminovalerate transaminase: CUC15_15910.
5-Oxopentanoate <=> Glutarate. 5-Oxopentanoate + NAD+ + H2O <=> Glutarate + NADH + H+ (R02401, EC 1.2.1.20). Catalysed by succinate-semialdehyde dehydrogenase / glutarate-semialdehyde dehydrogenase: gabD (CUC15_05280), gabD (CUC15_15905).
Acetoacetyl-CoA => Acetyl-CoA. 2 Acetyl-CoA <=> CoA + Acetoacetyl-CoA (R00238, EC 2.3.1.9). Catalysed by acetyl-CoA C-acetyltransferase: CUC15_13735, CUC15_15275, CUC15_17685.
[Dihydrolipoyllysine-residue succinyltransferase] S-glutaryldihydrolipoyllysine => Glutaryl-CoA. Glutaryl-CoA + Enzyme N6-(dihydrolipoyl)lysine <=> CoA + [Dihydrolipoyllysine-residue succinyltransferase] S-glutaryldihydrolipoyllysine (R02571, EC 2.3.1.61). Catalysed by 2-oxoglutarate dehydrogenase E2 component (dihydrolipoamide succinyltransferase): CUC15_06920.
Enzyme N6-(dihydrolipoyl)lysine => Enzyme N6-(lipoyl)lysine. Enzyme N6-(dihydrolipoyl)lysine + NAD+ <=> Enzyme N6-(lipoyl)lysine + NADH + H+ (R07618, EC 1.8.1.4). Catalysed by dihydrolipoyl dehydrogenase: lpdA (CUC15_08495), lpdA (CUC15_10990).
D-Lysine <=> 6-Amino-2-oxohexanoate. D-Lysine + 2-Oxo acid <=> 6-Amino-2-oxohexanoate + D-Amino acid (R02851, EC 2.6.1.21). Catalysed by D-alanine transaminase: dat (CUC15_06885).
4-Trimethylammoniobutanal => 4-Trimethylammoniobutanoate. 4-Trimethylammoniobutanal + NAD+ + H2O <=> 4-Trimethylammoniobutanoate + NADH + H+ (R03283, EC 1.2.1.3). Catalysed by aldehyde dehydrogenase (NAD+): CUC15_06180, CUC15_10950.
